Regulon: Tp57577_TGAC_v2_gene2341 targets
Species: Trifolium pratense
Database: PlantRegMap
Method: promoter scan with the factor's binding motif, no further support

Genes with the motif in their promoter (627):
Tp57577_TGAC_v2_gene10013, Tp57577_TGAC_v2_gene10033, Tp57577_TGAC_v2_gene10047, Tp57577_TGAC_v2_gene10205, Tp57577_TGAC_v2_gene10344, Tp57577_TGAC_v2_gene10500, Tp57577_TGAC_v2_gene10697, Tp57577_TGAC_v2_gene1075, Tp57577_TGAC_v2_gene10818, Tp57577_TGAC_v2_gene10828, Tp57577_TGAC_v2_gene10900, Tp57577_TGAC_v2_gene10964, Tp57577_TGAC_v2_gene11009, Tp57577_TGAC_v2_gene11034, Tp57577_TGAC_v2_gene11196, Tp57577_TGAC_v2_gene11212, Tp57577_TGAC_v2_gene11225, Tp57577_TGAC_v2_gene11318, Tp57577_TGAC_v2_gene11332, Tp57577_TGAC_v2_gene1138, Tp57577_TGAC_v2_gene1144, Tp57577_TGAC_v2_gene11471, Tp57577_TGAC_v2_gene11484, Tp57577_TGAC_v2_gene11498, Tp57577_TGAC_v2_gene1154,
Tp57577_TGAC_v2_gene11658, Tp57577_TGAC_v2_gene11690, Tp57577_TGAC_v2_gene11738, Tp57577_TGAC_v2_gene11770, Tp57577_TGAC_v2_gene11773, Tp57577_TGAC_v2_gene11801, Tp57577_TGAC_v2_gene11874, Tp57577_TGAC_v2_gene11922, Tp57577_TGAC_v2_gene11924, Tp57577_TGAC_v2_gene12019, Tp57577_TGAC_v2_gene12162, Tp57577_TGAC_v2_gene12170, Tp57577_TGAC_v2_gene12235, Tp57577_TGAC_v2_gene12242, Tp57577_TGAC_v2_gene12252, Tp57577_TGAC_v2_gene12261, Tp57577_TGAC_v2_gene12317, Tp57577_TGAC_v2_gene12352, Tp57577_TGAC_v2_gene12363, Tp57577_TGAC_v2_gene12381, Tp57577_TGAC_v2_gene12468, Tp57577_TGAC_v2_gene12615, Tp57577_TGAC_v2_gene12733, Tp57577_TGAC_v2_gene12871, Tp57577_TGAC_v2_gene12912,
Tp57577_TGAC_v2_gene13022, Tp57577_TGAC_v2_gene13134, Tp57577_TGAC_v2_gene13203, Tp57577_TGAC_v2_gene13272, Tp57577_TGAC_v2_gene1330, Tp57577_TGAC_v2_gene13303, Tp57577_TGAC_v2_gene13388, Tp57577_TGAC_v2_gene1347, Tp57577_TGAC_v2_gene135, Tp57577_TGAC_v2_gene13508, Tp57577_TGAC_v2_gene13614, Tp57577_TGAC_v2_gene13719, Tp57577_TGAC_v2_gene13724, Tp57577_TGAC_v2_gene13736, Tp57577_TGAC_v2_gene13764, Tp57577_TGAC_v2_gene13798, Tp57577_TGAC_v2_gene13824, Tp57577_TGAC_v2_gene13853, Tp57577_TGAC_v2_gene13917, Tp57577_TGAC_v2_gene1396, Tp57577_TGAC_v2_gene13961, Tp57577_TGAC_v2_gene13971, Tp57577_TGAC_v2_gene14079, Tp57577_TGAC_v2_gene14196, Tp57577_TGAC_v2_gene14233,
Tp57577_TGAC_v2_gene14252, Tp57577_TGAC_v2_gene14402, Tp57577_TGAC_v2_gene1442, Tp57577_TGAC_v2_gene14521, Tp57577_TGAC_v2_gene14558, Tp57577_TGAC_v2_gene14569, Tp57577_TGAC_v2_gene14595, Tp57577_TGAC_v2_gene14678, Tp57577_TGAC_v2_gene14718, Tp57577_TGAC_v2_gene14821, Tp57577_TGAC_v2_gene15103, Tp57577_TGAC_v2_gene15137, Tp57577_TGAC_v2_gene15171, Tp57577_TGAC_v2_gene15233, Tp57577_TGAC_v2_gene15262, Tp57577_TGAC_v2_gene1532, Tp57577_TGAC_v2_gene15435, Tp57577_TGAC_v2_gene15528, Tp57577_TGAC_v2_gene15542, Tp57577_TGAC_v2_gene15612, Tp57577_TGAC_v2_gene15715, Tp57577_TGAC_v2_gene15720, Tp57577_TGAC_v2_gene15899, Tp57577_TGAC_v2_gene16037, Tp57577_TGAC_v2_gene16069,
Tp57577_TGAC_v2_gene16078, Tp57577_TGAC_v2_gene16238, Tp57577_TGAC_v2_gene16239, Tp57577_TGAC_v2_gene16381, Tp57577_TGAC_v2_gene16563, Tp57577_TGAC_v2_gene16594, Tp57577_TGAC_v2_gene166, Tp57577_TGAC_v2_gene16745, Tp57577_TGAC_v2_gene16920, Tp57577_TGAC_v2_gene16942, Tp57577_TGAC_v2_gene17037, Tp57577_TGAC_v2_gene17124, Tp57577_TGAC_v2_gene17133, Tp57577_TGAC_v2_gene1727, Tp57577_TGAC_v2_gene17349, Tp57577_TGAC_v2_gene17365, Tp57577_TGAC_v2_gene17427, Tp57577_TGAC_v2_gene17594, Tp57577_TGAC_v2_gene1766, Tp57577_TGAC_v2_gene17725, Tp57577_TGAC_v2_gene17731, Tp57577_TGAC_v2_gene17819, Tp57577_TGAC_v2_gene17932, Tp57577_TGAC_v2_gene17946, Tp57577_TGAC_v2_gene17990,
Tp57577_TGAC_v2_gene17993, Tp57577_TGAC_v2_gene18077, Tp57577_TGAC_v2_gene18141, Tp57577_TGAC_v2_gene18208, Tp57577_TGAC_v2_gene18219, Tp57577_TGAC_v2_gene18278, Tp57577_TGAC_v2_gene1829, Tp57577_TGAC_v2_gene18360, Tp57577_TGAC_v2_gene18426, Tp57577_TGAC_v2_gene18458, Tp57577_TGAC_v2_gene1849, Tp57577_TGAC_v2_gene18547, Tp57577_TGAC_v2_gene18675, Tp57577_TGAC_v2_gene1877, Tp57577_TGAC_v2_gene188, Tp57577_TGAC_v2_gene18804, Tp57577_TGAC_v2_gene18920, Tp57577_TGAC_v2_gene1908, Tp57577_TGAC_v2_gene19141, Tp57577_TGAC_v2_gene19151, Tp57577_TGAC_v2_gene19182, Tp57577_TGAC_v2_gene19228, Tp57577_TGAC_v2_gene19308, Tp57577_TGAC_v2_gene19360, Tp57577_TGAC_v2_gene19383,
Tp57577_TGAC_v2_gene19495, Tp57577_TGAC_v2_gene1951, Tp57577_TGAC_v2_gene19546, Tp57577_TGAC_v2_gene19556, Tp57577_TGAC_v2_gene19682, Tp57577_TGAC_v2_gene1973, Tp57577_TGAC_v2_gene19768, Tp57577_TGAC_v2_gene19784, Tp57577_TGAC_v2_gene19795, Tp57577_TGAC_v2_gene20005, Tp57577_TGAC_v2_gene20018, Tp57577_TGAC_v2_gene20133, Tp57577_TGAC_v2_gene20181, Tp57577_TGAC_v2_gene20281, Tp57577_TGAC_v2_gene20564, Tp57577_TGAC_v2_gene20590, Tp57577_TGAC_v2_gene20667, Tp57577_TGAC_v2_gene20715, Tp57577_TGAC_v2_gene20846, Tp57577_TGAC_v2_gene20916, Tp57577_TGAC_v2_gene21038, Tp57577_TGAC_v2_gene21169, Tp57577_TGAC_v2_gene21239, Tp57577_TGAC_v2_gene21281, Tp57577_TGAC_v2_gene21294,
Tp57577_TGAC_v2_gene21365, Tp57577_TGAC_v2_gene21431, Tp57577_TGAC_v2_gene2146, Tp57577_TGAC_v2_gene21461, Tp57577_TGAC_v2_gene21462, Tp57577_TGAC_v2_gene21523, Tp57577_TGAC_v2_gene21567, Tp57577_TGAC_v2_gene21575, Tp57577_TGAC_v2_gene21603, Tp57577_TGAC_v2_gene21624, Tp57577_TGAC_v2_gene21626, Tp57577_TGAC_v2_gene21631, Tp57577_TGAC_v2_gene21663, Tp57577_TGAC_v2_gene21731, Tp57577_TGAC_v2_gene21887, Tp57577_TGAC_v2_gene21925, Tp57577_TGAC_v2_gene21934, Tp57577_TGAC_v2_gene21952, Tp57577_TGAC_v2_gene21963, Tp57577_TGAC_v2_gene22022, Tp57577_TGAC_v2_gene22059, Tp57577_TGAC_v2_gene22089, Tp57577_TGAC_v2_gene22114, Tp57577_TGAC_v2_gene2212, Tp57577_TGAC_v2_gene22143,
Tp57577_TGAC_v2_gene2217, Tp57577_TGAC_v2_gene22236, Tp57577_TGAC_v2_gene22246, Tp57577_TGAC_v2_gene22252, Tp57577_TGAC_v2_gene22434, Tp57577_TGAC_v2_gene22436, Tp57577_TGAC_v2_gene22509, Tp57577_TGAC_v2_gene22520, Tp57577_TGAC_v2_gene22551, Tp57577_TGAC_v2_gene22661, Tp57577_TGAC_v2_gene22901, Tp57577_TGAC_v2_gene22919, Tp57577_TGAC_v2_gene22948, Tp57577_TGAC_v2_gene22970, Tp57577_TGAC_v2_gene23106, Tp57577_TGAC_v2_gene23126, Tp57577_TGAC_v2_gene23188, Tp57577_TGAC_v2_gene23369, Tp57577_TGAC_v2_gene23402, Tp57577_TGAC_v2_gene23412, Tp57577_TGAC_v2_gene23421, Tp57577_TGAC_v2_gene23477, Tp57577_TGAC_v2_gene23486, Tp57577_TGAC_v2_gene23613, Tp57577_TGAC_v2_gene23685,
Tp57577_TGAC_v2_gene23715, Tp57577_TGAC_v2_gene23749, Tp57577_TGAC_v2_gene23764, Tp57577_TGAC_v2_gene23765, Tp57577_TGAC_v2_gene23828, Tp57577_TGAC_v2_gene23829, Tp57577_TGAC_v2_gene23865, Tp57577_TGAC_v2_gene23879, Tp57577_TGAC_v2_gene24079, Tp57577_TGAC_v2_gene24105, Tp57577_TGAC_v2_gene24140, Tp57577_TGAC_v2_gene24188, Tp57577_TGAC_v2_gene24210, Tp57577_TGAC_v2_gene24240, Tp57577_TGAC_v2_gene24248, Tp57577_TGAC_v2_gene24250, Tp57577_TGAC_v2_gene24306, Tp57577_TGAC_v2_gene24329, Tp57577_TGAC_v2_gene24364, Tp57577_TGAC_v2_gene24417, Tp57577_TGAC_v2_gene24479, Tp57577_TGAC_v2_gene2450, Tp57577_TGAC_v2_gene24583, Tp57577_TGAC_v2_gene24607, Tp57577_TGAC_v2_gene24688,
Tp57577_TGAC_v2_gene24733, Tp57577_TGAC_v2_gene2474, Tp57577_TGAC_v2_gene24836, Tp57577_TGAC_v2_gene24998, Tp57577_TGAC_v2_gene25238, Tp57577_TGAC_v2_gene25404, Tp57577_TGAC_v2_gene25462, Tp57577_TGAC_v2_gene25509, Tp57577_TGAC_v2_gene25536, Tp57577_TGAC_v2_gene2554, Tp57577_TGAC_v2_gene2563, Tp57577_TGAC_v2_gene25863, Tp57577_TGAC_v2_gene25872, Tp57577_TGAC_v2_gene25877, Tp57577_TGAC_v2_gene26022, Tp57577_TGAC_v2_gene26042, Tp57577_TGAC_v2_gene26059, Tp57577_TGAC_v2_gene26089, Tp57577_TGAC_v2_gene26133, Tp57577_TGAC_v2_gene26167, Tp57577_TGAC_v2_gene26307, Tp57577_TGAC_v2_gene26313, Tp57577_TGAC_v2_gene26656, Tp57577_TGAC_v2_gene26738, Tp57577_TGAC_v2_gene2675,
Tp57577_TGAC_v2_gene26843, Tp57577_TGAC_v2_gene27099, Tp57577_TGAC_v2_gene2713, Tp57577_TGAC_v2_gene27162, Tp57577_TGAC_v2_gene27170, Tp57577_TGAC_v2_gene27241, Tp57577_TGAC_v2_gene27274, Tp57577_TGAC_v2_gene2732, Tp57577_TGAC_v2_gene27386, Tp57577_TGAC_v2_gene27523, Tp57577_TGAC_v2_gene27541, Tp57577_TGAC_v2_gene27592, Tp57577_TGAC_v2_gene27604, Tp57577_TGAC_v2_gene2761, Tp57577_TGAC_v2_gene27674, Tp57577_TGAC_v2_gene27746, Tp57577_TGAC_v2_gene27773, Tp57577_TGAC_v2_gene27906, Tp57577_TGAC_v2_gene27909, Tp57577_TGAC_v2_gene27911, Tp57577_TGAC_v2_gene27921, Tp57577_TGAC_v2_gene2796, Tp57577_TGAC_v2_gene28, Tp57577_TGAC_v2_gene2806, Tp57577_TGAC_v2_gene28102,
Tp57577_TGAC_v2_gene28139, Tp57577_TGAC_v2_gene28145, Tp57577_TGAC_v2_gene28150, Tp57577_TGAC_v2_gene28203, Tp57577_TGAC_v2_gene28276, Tp57577_TGAC_v2_gene28279, Tp57577_TGAC_v2_gene28345, Tp57577_TGAC_v2_gene28360, Tp57577_TGAC_v2_gene28502, Tp57577_TGAC_v2_gene28551, Tp57577_TGAC_v2_gene28636, Tp57577_TGAC_v2_gene28693, Tp57577_TGAC_v2_gene2875, Tp57577_TGAC_v2_gene28773, Tp57577_TGAC_v2_gene28801, Tp57577_TGAC_v2_gene28903, Tp57577_TGAC_v2_gene28981, Tp57577_TGAC_v2_gene29094, Tp57577_TGAC_v2_gene29203, Tp57577_TGAC_v2_gene29270, Tp57577_TGAC_v2_gene29347, Tp57577_TGAC_v2_gene29364, Tp57577_TGAC_v2_gene29374, Tp57577_TGAC_v2_gene2941, Tp57577_TGAC_v2_gene29566,
Tp57577_TGAC_v2_gene29569, Tp57577_TGAC_v2_gene29617, Tp57577_TGAC_v2_gene29719, Tp57577_TGAC_v2_gene29754, Tp57577_TGAC_v2_gene29820, Tp57577_TGAC_v2_gene29903, Tp57577_TGAC_v2_gene29977, Tp57577_TGAC_v2_gene29981, Tp57577_TGAC_v2_gene29995, Tp57577_TGAC_v2_gene30015, Tp57577_TGAC_v2_gene30024, Tp57577_TGAC_v2_gene30030, Tp57577_TGAC_v2_gene30033, Tp57577_TGAC_v2_gene3005, Tp57577_TGAC_v2_gene30161, Tp57577_TGAC_v2_gene30175, Tp57577_TGAC_v2_gene30306, Tp57577_TGAC_v2_gene30462, Tp57577_TGAC_v2_gene30520, Tp57577_TGAC_v2_gene3066, Tp57577_TGAC_v2_gene30683, Tp57577_TGAC_v2_gene30686, Tp57577_TGAC_v2_gene307, Tp57577_TGAC_v2_gene30764, Tp57577_TGAC_v2_gene30801,
Tp57577_TGAC_v2_gene30807, Tp57577_TGAC_v2_gene30894, Tp57577_TGAC_v2_gene31027, Tp57577_TGAC_v2_gene31058, Tp57577_TGAC_v2_gene31078, Tp57577_TGAC_v2_gene31086, Tp57577_TGAC_v2_gene31485, Tp57577_TGAC_v2_gene31527, Tp57577_TGAC_v2_gene31660, Tp57577_TGAC_v2_gene31689, Tp57577_TGAC_v2_gene31776, Tp57577_TGAC_v2_gene31824, Tp57577_TGAC_v2_gene31863, Tp57577_TGAC_v2_gene31874, Tp57577_TGAC_v2_gene31945, Tp57577_TGAC_v2_gene31976, Tp57577_TGAC_v2_gene31996, Tp57577_TGAC_v2_gene32023, Tp57577_TGAC_v2_gene32124, Tp57577_TGAC_v2_gene3229, Tp57577_TGAC_v2_gene32338, Tp57577_TGAC_v2_gene32357, Tp57577_TGAC_v2_gene32436, Tp57577_TGAC_v2_gene32496, Tp57577_TGAC_v2_gene32497,
Tp57577_TGAC_v2_gene32684, Tp57577_TGAC_v2_gene32871, Tp57577_TGAC_v2_gene32893, Tp57577_TGAC_v2_gene33028, Tp57577_TGAC_v2_gene33043, Tp57577_TGAC_v2_gene33105, Tp57577_TGAC_v2_gene33273, Tp57577_TGAC_v2_gene33311, Tp57577_TGAC_v2_gene33314, Tp57577_TGAC_v2_gene33340, Tp57577_TGAC_v2_gene335, Tp57577_TGAC_v2_gene33574, Tp57577_TGAC_v2_gene33692, Tp57577_TGAC_v2_gene33698, Tp57577_TGAC_v2_gene33708, Tp57577_TGAC_v2_gene33869, Tp57577_TGAC_v2_gene34079, Tp57577_TGAC_v2_gene34126, Tp57577_TGAC_v2_gene34154, Tp57577_TGAC_v2_gene34156, Tp57577_TGAC_v2_gene34158, Tp57577_TGAC_v2_gene34230, Tp57577_TGAC_v2_gene343, Tp57577_TGAC_v2_gene34389, Tp57577_TGAC_v2_gene34442,
Tp57577_TGAC_v2_gene34493, Tp57577_TGAC_v2_gene34532, Tp57577_TGAC_v2_gene34656, Tp57577_TGAC_v2_gene3466, Tp57577_TGAC_v2_gene34868, Tp57577_TGAC_v2_gene34888, Tp57577_TGAC_v2_gene34902, Tp57577_TGAC_v2_gene34923, Tp57577_TGAC_v2_gene35083, Tp57577_TGAC_v2_gene35155, Tp57577_TGAC_v2_gene35165, Tp57577_TGAC_v2_gene35166, Tp57577_TGAC_v2_gene35167, Tp57577_TGAC_v2_gene35168, Tp57577_TGAC_v2_gene35178, Tp57577_TGAC_v2_gene35271, Tp57577_TGAC_v2_gene35281, Tp57577_TGAC_v2_gene35303, Tp57577_TGAC_v2_gene35304, Tp57577_TGAC_v2_gene35330, Tp57577_TGAC_v2_gene35353, Tp57577_TGAC_v2_gene35357, Tp57577_TGAC_v2_gene3536, Tp57577_TGAC_v2_gene35377, Tp57577_TGAC_v2_gene35578,
Tp57577_TGAC_v2_gene35660, Tp57577_TGAC_v2_gene35706, Tp57577_TGAC_v2_gene35843, Tp57577_TGAC_v2_gene35875, Tp57577_TGAC_v2_gene35879, Tp57577_TGAC_v2_gene35905, Tp57577_TGAC_v2_gene35928, Tp57577_TGAC_v2_gene35931, Tp57577_TGAC_v2_gene36037, Tp57577_TGAC_v2_gene36217, Tp57577_TGAC_v2_gene3646, Tp57577_TGAC_v2_gene36586, Tp57577_TGAC_v2_gene3660, Tp57577_TGAC_v2_gene3661, Tp57577_TGAC_v2_gene36652, Tp57577_TGAC_v2_gene36716, Tp57577_TGAC_v2_gene36870, Tp57577_TGAC_v2_gene36890, Tp57577_TGAC_v2_gene370, Tp57577_TGAC_v2_gene37007, Tp57577_TGAC_v2_gene37050, Tp57577_TGAC_v2_gene37079, Tp57577_TGAC_v2_gene37080, Tp57577_TGAC_v2_gene37090, Tp57577_TGAC_v2_gene37098,
Tp57577_TGAC_v2_gene37209, Tp57577_TGAC_v2_gene37278, Tp57577_TGAC_v2_gene37321, Tp57577_TGAC_v2_gene37350, Tp57577_TGAC_v2_gene37376, Tp57577_TGAC_v2_gene37387, Tp57577_TGAC_v2_gene37394, Tp57577_TGAC_v2_gene37440, Tp57577_TGAC_v2_gene37714, Tp57577_TGAC_v2_gene37721, Tp57577_TGAC_v2_gene37824, Tp57577_TGAC_v2_gene37989, Tp57577_TGAC_v2_gene38029, Tp57577_TGAC_v2_gene38032, Tp57577_TGAC_v2_gene38081, Tp57577_TGAC_v2_gene38084, Tp57577_TGAC_v2_gene38109, Tp57577_TGAC_v2_gene38128, Tp57577_TGAC_v2_gene38164, Tp57577_TGAC_v2_gene38285, Tp57577_TGAC_v2_gene38307, Tp57577_TGAC_v2_gene38347, Tp57577_TGAC_v2_gene3845, Tp57577_TGAC_v2_gene38560, Tp57577_TGAC_v2_gene38566,
Tp57577_TGAC_v2_gene38582, Tp57577_TGAC_v2_gene38588, Tp57577_TGAC_v2_gene38590, Tp57577_TGAC_v2_gene38593, Tp57577_TGAC_v2_gene38604, Tp57577_TGAC_v2_gene38691, Tp57577_TGAC_v2_gene38723, Tp57577_TGAC_v2_gene3884, Tp57577_TGAC_v2_gene3889, Tp57577_TGAC_v2_gene39054, Tp57577_TGAC_v2_gene39077, Tp57577_TGAC_v2_gene39099, Tp57577_TGAC_v2_gene39159, Tp57577_TGAC_v2_gene3921, Tp57577_TGAC_v2_gene39267, Tp57577_TGAC_v2_gene39305, Tp57577_TGAC_v2_gene3931, Tp57577_TGAC_v2_gene39483, Tp57577_TGAC_v2_gene39497, Tp57577_TGAC_v2_gene39629, Tp57577_TGAC_v2_gene39640, Tp57577_TGAC_v2_gene39650, Tp57577_TGAC_v2_gene39721, Tp57577_TGAC_v2_gene39725, Tp57577_TGAC_v2_gene39739,
Tp57577_TGAC_v2_gene39745, Tp57577_TGAC_v2_gene39868, Tp57577_TGAC_v2_gene39935, Tp57577_TGAC_v2_gene39976, Tp57577_TGAC_v2_gene40070, Tp57577_TGAC_v2_gene40154, Tp57577_TGAC_v2_gene40232, Tp57577_TGAC_v2_gene4032, Tp57577_TGAC_v2_gene40341, Tp57577_TGAC_v2_gene40435, Tp57577_TGAC_v2_gene40572, Tp57577_TGAC_v2_gene40597, Tp57577_TGAC_v2_gene40663, Tp57577_TGAC_v2_gene4074, Tp57577_TGAC_v2_gene40742, Tp57577_TGAC_v2_gene40812, Tp57577_TGAC_v2_gene40861, Tp57577_TGAC_v2_gene4088, Tp57577_TGAC_v2_gene4169, Tp57577_TGAC_v2_gene4228, Tp57577_TGAC_v2_gene4264, Tp57577_TGAC_v2_gene4287, Tp57577_TGAC_v2_gene4339, Tp57577_TGAC_v2_gene4429, Tp57577_TGAC_v2_gene4447,
Tp57577_TGAC_v2_gene4501, Tp57577_TGAC_v2_gene454, Tp57577_TGAC_v2_gene4566, Tp57577_TGAC_v2_gene46, Tp57577_TGAC_v2_gene4705, Tp57577_TGAC_v2_gene4820, Tp57577_TGAC_v2_gene4909, Tp57577_TGAC_v2_gene4975, Tp57577_TGAC_v2_gene5043, Tp57577_TGAC_v2_gene5061, Tp57577_TGAC_v2_gene5165, Tp57577_TGAC_v2_gene5210, Tp57577_TGAC_v2_gene5305, Tp57577_TGAC_v2_gene5388, Tp57577_TGAC_v2_gene5406, Tp57577_TGAC_v2_gene5520, Tp57577_TGAC_v2_gene5552, Tp57577_TGAC_v2_gene5635, Tp57577_TGAC_v2_gene5650, Tp57577_TGAC_v2_gene5690, Tp57577_TGAC_v2_gene575, Tp57577_TGAC_v2_gene5841, Tp57577_TGAC_v2_gene59, Tp57577_TGAC_v2_gene5916, Tp57577_TGAC_v2_gene5978,
Tp57577_TGAC_v2_gene599, Tp57577_TGAC_v2_gene6000, Tp57577_TGAC_v2_gene6041, Tp57577_TGAC_v2_gene6071, Tp57577_TGAC_v2_gene6076, Tp57577_TGAC_v2_gene6095, Tp57577_TGAC_v2_gene6134, Tp57577_TGAC_v2_gene6317, Tp57577_TGAC_v2_gene6383, Tp57577_TGAC_v2_gene6397, Tp57577_TGAC_v2_gene643, Tp57577_TGAC_v2_gene6533, Tp57577_TGAC_v2_gene6563, Tp57577_TGAC_v2_gene6638, Tp57577_TGAC_v2_gene6642, Tp57577_TGAC_v2_gene6659, Tp57577_TGAC_v2_gene6723, Tp57577_TGAC_v2_gene6767, Tp57577_TGAC_v2_gene6851, Tp57577_TGAC_v2_gene6892, Tp57577_TGAC_v2_gene6920, Tp57577_TGAC_v2_gene6930, Tp57577_TGAC_v2_gene7140, Tp57577_TGAC_v2_gene7171, Tp57577_TGAC_v2_gene722,
Tp57577_TGAC_v2_gene7223, Tp57577_TGAC_v2_gene7238, Tp57577_TGAC_v2_gene7305, Tp57577_TGAC_v2_gene7526, Tp57577_TGAC_v2_gene7544, Tp57577_TGAC_v2_gene7552, Tp57577_TGAC_v2_gene7747, Tp57577_TGAC_v2_gene7758, Tp57577_TGAC_v2_gene7777, Tp57577_TGAC_v2_gene7781, Tp57577_TGAC_v2_gene7794, Tp57577_TGAC_v2_gene7813, Tp57577_TGAC_v2_gene7841, Tp57577_TGAC_v2_gene7877, Tp57577_TGAC_v2_gene8156, Tp57577_TGAC_v2_gene8175, Tp57577_TGAC_v2_gene8245, Tp57577_TGAC_v2_gene8271, Tp57577_TGAC_v2_gene8356, Tp57577_TGAC_v2_gene8396, Tp57577_TGAC_v2_gene8509, Tp57577_TGAC_v2_gene8602, Tp57577_TGAC_v2_gene8625, Tp57577_TGAC_v2_gene8661, Tp57577_TGAC_v2_gene8711,
Tp57577_TGAC_v2_gene8785, Tp57577_TGAC_v2_gene8792, Tp57577_TGAC_v2_gene8794, Tp57577_TGAC_v2_gene8842, Tp57577_TGAC_v2_gene8858, Tp57577_TGAC_v2_gene8866, Tp57577_TGAC_v2_gene8984, Tp57577_TGAC_v2_gene906, Tp57577_TGAC_v2_gene9077, Tp57577_TGAC_v2_gene910, Tp57577_TGAC_v2_gene9134, Tp57577_TGAC_v2_gene9173, Tp57577_TGAC_v2_gene9329, Tp57577_TGAC_v2_gene9371, Tp57577_TGAC_v2_gene9426, Tp57577_TGAC_v2_gene9447, Tp57577_TGAC_v2_gene9470, Tp57577_TGAC_v2_gene9512, Tp57577_TGAC_v2_gene9518, Tp57577_TGAC_v2_gene9668, Tp57577_TGAC_v2_gene9689, Tp57577_TGAC_v2_gene9778, Tp57577_TGAC_v2_gene980, Tp57577_TGAC_v2_gene9891, Tp57577_TGAC_v2_gene9899,
Tp57577_TGAC_v2_gene9901, Tp57577_TGAC_v2_gene9950
